One subsystem of AGORA2 Ethanoligenens harbinense YUAN 3, a genome-scale metabolic model of Ethanoligenens harbinense YUAN 3, version 2.01: 3 reactions and 5 genes.

1. adenosylmethionine-8-amino-7-oxononanoate transaminase, EC 2.6.1.62
   8-Amino-7-oxononanoate + S-Adenosyl-L-methionine <=> S-Adenosyl-4-methylthio-2-oxobutanoate + 7,8-Diaminononanoate  (cytosol)
   Genes: ETHHA_RS05955

2. biotin-carboxyl-carrier-protein:carbon-dioxide ligase (ADP-forming)
   Holocarboxylase (biotin covalent bound to Lys residue of apoC) + ATP + Bicarbonate => ADP + Carboxybiotin-carboxyl-carrier protein + proton + hydrogenphosphate  (cytosol)
   Genes: ETHHA_RS06980 and ETHHA_RS13335 and ETHHA_RS13345 and unknown gene

3. Biotin synthase, EC 2.8.1.6
   S-Adenosyl-L-methionine + Dethiobiotin + Sulfur => Biotin + 5-Deoxyadenosine + proton + L-methionine  (cytosol)
   Genes: ETHHA_RS06970

Subsystem: Biotin metabolism